One subsystem of Gut microbiome atlas model msp_1177, a genome-scale metabolic model of unclassified Ruminococcaceae (metagenomic species pangenome msp_1177): 139 reactions.
The model file names no subsystems; reactions are grouped by the subsystem or pathway that their identifiers have in BiGG, VMH, KEGG or MetaCyc, so a group may be only a fragment of its pathway.

1. cytochrome-c peroxidase, EC 1.11.1.5
   2 Cytochrome c2+ [cytosol] + 2 H+ [extracellular] + H2O2 [extracellular] → 2 Cytochrome c3+ [cytosol] + 2 H2O [extracellular]

2. t_Cl
   Cl- [boundary] ⇌ Cl- [cytosol]

3. t_Sulfate
   Sulfate [boundary] ⇌ Sulfate [cytosol]

4. t_Cu2+
   Cu2+ [boundary] ⇌ Cu2+ [cytosol]

5. t_Mg
   Mg [boundary] ⇌ Mg [cytosol]

6. t_Ca2+
   Ca2+ [boundary] ⇌ Ca2+ [cytosol]

7. t_NH3
   NH3 [boundary] ⇌ NH3 [cytosol]

8. t_H2O
   H2O [boundary] ⇌ H2O [cytosol]

9. t_Biomass
   Biomass [boundary] ⇌ Biomass [cytosol]

10. t_D-Lactate
   D-Lactate [boundary] ⇌ D-Lactate [cytosol]

11. t_Ethanol
   Ethanol [boundary] ⇌ Ethanol [cytosol]

12. t_Formate
   Formate [boundary] ⇌ Formate [cytosol]

13. t_H2
   H2 [boundary] ⇌ H2 [cytosol]

14. t_L-Lactate
   L-Lactate [boundary] ⇌ L-Lactate [cytosol]

15. t_Nitrite
   Nitrite [boundary] ⇌ Nitrite [cytosol]

16. t_Phosphate
   Phosphate [boundary] ⇌ Phosphate [cytosol]

17. t_Propionate
   Propionate [boundary] ⇌ Propionate [cytosol]

18. t_O2
   O2 [boundary] ⇌ O2 [cytosol]

19. t_D-Glucose
   D-Glucose [boundary] ⇌ D-Glucose [cytosol]

20. t_CO2
   CO2 [boundary] ⇌ CO2 [cytosol]

21. t_Acetate
   Acetate [boundary] ⇌ Acetate [cytosol]

22. t_Succinate
   Succinate [boundary] ⇌ Succinate [cytosol]

23. t_H2S
   H2S [boundary] ⇌ H2S [cytosol]

24. t_Fe2
   Fe2+ [boundary] ⇌ Fe2+ [cytosol]

25. t_fe3
   fe3 [boundary] ⇌ fe3 [cytosol]

26. t_Acetaldehyde
   Acetaldehyde [boundary] ⇌ Acetaldehyde [cytosol]

27. t_Adenosine
   Adenosine [boundary] ⇌ Adenosine [cytosol]

28. t_AMP
   AMP [boundary] ⇌ AMP [cytosol]

29. t_Cytidine
   Cytidine [boundary] ⇌ Cytidine [cytosol]

30. t_DAlanine
   D-Alanine [boundary] ⇌ D-Alanine [cytosol]

31. t_Deoxyadenosine
   Deoxyadenosine [boundary] ⇌ Deoxyadenosine [cytosol]

32. t_Deoxyguanosine
   Deoxyguanosine [boundary] ⇌ Deoxyguanosine [cytosol]

33. t_Deoxyinosine
   Deoxyinosine [boundary] ⇌ Deoxyinosine [cytosol]

34. t_Deoxyuridine
   Deoxyuridine [boundary] ⇌ Deoxyuridine [cytosol]

35. t_DRibose
   D-Ribose [boundary] ⇌ D-Ribose [cytosol]

36. t_DSerine
   D-Serine [boundary] ⇌ D-Serine [cytosol]

37. t_Glycerol
   Glycerol [boundary] ⇌ Glycerol [cytosol]

38. t_GSH
   GSH [boundary] ⇌ GSH [cytosol]

39. t_Guanine
   Guanine [boundary] ⇌ Guanine [cytosol]

40. t_H2S2O3
   H2S2O3 [boundary] ⇌ H2S2O3 [cytosol]

41. t_Heme
   Heme [boundary] ⇌ Heme [cytosol]

42. t_Homocysteine
   Homocysteine [boundary] ⇌ Homocysteine [cytosol]

43. t_HYXN
   HYXN [boundary] ⇌ HYXN [cytosol]

44. t_Inosine
   Inosine [boundary] ⇌ Inosine [cytosol]

45. t_LACT
   LACT [boundary] ⇌ LACT [cytosol]

46. t_LAlanine
   L-Alanine [boundary] ⇌ L-Alanine [cytosol]

47. t_LArabinose
   L-Arabinose [boundary] ⇌ L-Arabinose [cytosol]

48. t_LArginine
   L-Arginine [boundary] ⇌ L-Arginine [cytosol]

49. t_LAsparagine
   L-Asparagine [boundary] ⇌ L-Asparagine [cytosol]

50. t_LAspartate
   L-Aspartate [boundary] ⇌ L-Aspartate [cytosol]

51. t_LCysteine
   L-Cysteine [boundary] ⇌ L-Cysteine [cytosol]

52. t_LGlutamate
   L-Glutamate [boundary] ⇌ L-Glutamate [cytosol]

53. t_LGlutamine
   L-Glutamine [boundary] ⇌ L-Glutamine [cytosol]

54. t_LHistidine
   L-Histidine [boundary] ⇌ L-Histidine [cytosol]

55. t_LInositol
   L-Inositol [boundary] ⇌ L-Inositol [cytosol]

56. t_LIsoleucine
   L-Isoleucine [boundary] ⇌ L-Isoleucine [cytosol]

57. t_LLeucine
   L-Leucine [boundary] ⇌ L-Leucine [cytosol]

58. t_LLysine
   L-Lysine [boundary] ⇌ L-Lysine [cytosol]

59. t_LMethionine
   L-Methionine [boundary] ⇌ L-Methionine [cytosol]

60. t_LPhenylalanine
   L-Phenylalanine [boundary] ⇌ L-Phenylalanine [cytosol]

61. t_LThreonine
   L-Threonine [boundary] ⇌ L-Threonine [cytosol]

62. t_LTryptophan
   L-Tryptophan [boundary] ⇌ L-Tryptophan [cytosol]

63. t_LTyrosine
   L-Tyrosine [boundary] ⇌ L-Tyrosine [cytosol]

64. t_LValine
   L-Valine [boundary] ⇌ L-Valine [cytosol]

65. t_Maltose
   Maltose [boundary] ⇌ Maltose [cytosol]

66. t_Niacin
   Niacin [boundary] ⇌ Niacin [cytosol]

67. t_Ornithine
   Ornithine [boundary] ⇌ Ornithine [cytosol]

68. t_PPi
   PPi [boundary] ⇌ PPi [cytosol]

69. t_Pyridoxol
   Pyridoxol [boundary] ⇌ Pyridoxol [cytosol]

70. t_XAN
   XAN [boundary] ⇌ XAN [cytosol]

71. t_Acetoacetate
   Acetoacetate [boundary] ⇌ Acetoacetate [cytosol]

72. t_Calomide
   Calomide [boundary] ⇌ Calomide [cytosol]

73. t_Citrate
   Citrate [boundary] ⇌ Citrate [cytosol]

74. t_CysGly
   Cys-Gly [boundary] ⇌ Cys-Gly [cytosol]

75. t_Dulcose
   Dulcose [boundary] ⇌ Dulcose [cytosol]

76. t_Glycine
   Glycine [boundary] ⇌ Glycine [cytosol]

77. t_Glycolaldehyde
   Glycolaldehyde [boundary] ⇌ Glycolaldehyde [cytosol]

78. t_LProline
   L-Proline [boundary] ⇌ L-Proline [cytosol]

79. t_Methanol
   Methanol [boundary] ⇌ Methanol [cytosol]

80. t_NAcetylDglucosamine
   N-Acetyl-D-glucosamine [boundary] ⇌ N-Acetyl-D-glucosamine [cytosol]

81. t_PM
   PM [boundary] ⇌ PM [cytosol]

82. t_Putrescine
   Putrescine [boundary] ⇌ Putrescine [cytosol]

83. t_Pyridoxal
   Pyridoxal [boundary] ⇌ Pyridoxal [cytosol]

84. t_Riboflavin
   Riboflavin [boundary] ⇌ Riboflavin [cytosol]

85. t_Sorbitol
   Sorbitol [boundary] ⇌ Sorbitol [cytosol]

86. t_Spermidine
   Spermidine [boundary] ⇌ Spermidine [cytosol]

87. t_Sucrose
   Sucrose [boundary] ⇌ Sucrose [cytosol]

88. t_Thiamin
   Thiamin [boundary] ⇌ Thiamin [cytosol]

89. t_Uracil
   Uracil [boundary] ⇌ Uracil [cytosol]

90. t_Uridine
   Uridine [boundary] ⇌ Uridine [cytosol]

91. t_Mn2+
   Mn2+ [boundary] ⇌ Mn2+ [cytosol]

92. t_Fumarate
   Fumarate [boundary] ⇌ Fumarate [cytosol]

93. t_Adenine
   Adenine [boundary] ⇌ Adenine [cytosol]

94. t_Nicotinamide
   Nicotinamide [boundary] ⇌ Nicotinamide [cytosol]

95. t_Co2+
   Co2+ [boundary] ⇌ Co2+ [cytosol]

96. t_D-Glutamate
   D-Glutamate [boundary] ⇌ D-Glutamate [cytosol]

97. t_Chorismate
   Chorismate [boundary] ⇌ Chorismate [cytosol]

98. t_Folate
   Folate [boundary] ⇌ Folate [cytosol]

99. t_N-Acetyl-D-mannosamine
   N-Acetyl-D-mannosamine [boundary] ⇌ N-Acetyl-D-mannosamine [cytosol]

100. t_Siroheme
   Siroheme [boundary] ⇌ Siroheme [cytosol]

101. t_Menaquinone 7
   Menaquinone 7 [boundary] ⇌ Menaquinone 7 [cytosol]

102. NADH dehydrogenase (menaquinone-7 & 4 protons), EC 1.6.5.3
   NADH [cytosol] + 5 H+ [cytosol] + Menaquinone 7 [cytosol] → NAD [cytosol] + mql7 [cytosol] + 4 H+ [extracellularC]

103. NADH dehydrogenase (Menaquinone 7 & 2 protons)
   NADH [cytosol] + 3 H+ [cytosol] + Menaquinone 7 [cytosol] → NAD [cytosol] + mql7 [cytosol] + 2 H+ [extracellularC]

104. t_2-Demethylmenaquinone 8
   2-Demethylmenaquinone 8 [boundary] ⇌ 2-Demethylmenaquinone 8 [cytosol]

105. NADH dehydrogenase (demethylmenaquinone-8 & 3 protons) (periplasm), EC 1.6.5.3
   NADH [cytosol] + 2-Demethylmenaquinone 8 [cytosol] + H+ [extracellularC] → NAD [cytosol] + 2-Demethylmenaquinol 8 [cytosol]

106. NADH dehydrogenase (demethylmenaquinone-8 & 2.8 protons), EC 1.6.5.3
   NADH [cytosol] + 3.8 H+ [cytosol] + 2-Demethylmenaquinone 8 [cytosol] → NAD [cytosol] + 2-Demethylmenaquinol 8 [cytosol] + 2.8 H+ [extracellularC]

107. t_Menaquinone 8
   Menaquinone 8 [boundary] ⇌ Menaquinone 8 [cytosol]

108. NADH dehydrogenase (menaquinone-8 & 3 protons) (periplasm), EC 1.6.5.3
   NADH [cytosol] + 4 H+ [cytosol] + Menaquinone 8 [cytosol] → NAD [cytosol] + Menaquinol 8 [cytosol] + 3 H+ [extracellularC]

109. NADH dehydrogenase (menaquinone-8 & 2 protons), EC 1.6.5.3
   NADH [cytosol] + 3 H+ [cytosol] + Menaquinone 8 [cytosol] → NAD [cytosol] + Menaquinol 8 [cytosol] + 2 H+ [extracellularC]

110. t_Ubiquinone-8
   Ubiquinone-8 [boundary] ⇌ Ubiquinone-8 [cytosol]

111. t_2-Oxobutyrate
   2-Oxobutyrate [boundary] ⇌ 2-Oxobutyrate [cytosol]

112. t_3MOP
   3MOP [boundary] ⇌ 3MOP [cytosol]

113. t_ABEE
   ABEE [boundary] ⇌ ABEE [cytosol]

114. t_Neu5Ac
   Neu5Ac [boundary] ⇌ Neu5Ac [cytosol]

115. t_Glycerol-3-phosphate
   Glycerol-3-phosphate [boundary] ⇌ Glycerol-3-phosphate [cytosol]

116. t_H+
   H+ [boundary] ⇌ H+ [cytosol]

117. t_indol
   indol [boundary] ⇌ indol [cytosol]

118. t_Nicotinamide ribonucleotide
   Nicotinamide ribonucleotide [boundary] ⇌ Nicotinamide ribonucleotide [cytosol]

119. t_PAN
   PAN [boundary] ⇌ PAN [cytosol]

120. t_Pyridoxal phosphate
   Pyridoxal phosphate [boundary] ⇌ Pyridoxal phosphate [cytosol]

121. t_Zn2+
   Zn2+ [boundary] ⇌ Zn2+ [cytosol]

122. t_meso-2,6-Diaminopimelate
   meso-2,6-Diaminopimelate [boundary] ⇌ meso-2,6-Diaminopimelate [cytosol]

123. t_L-Serine
   L-Serine [boundary] ⇌ L-Serine [cytosol]

124. t_D-Mannose
   D-Mannose [boundary] ⇌ D-Mannose [cytosol]

125. t_beta D-Galactose
   beta D-Galactose [boundary] ⇌ beta D-Galactose [cytosol]

126. t_Arabinan
   Arabinan [boundary] ⇌ Arabinan [cytosol]

127. t_Starch
   Starch [boundary] ⇌ Starch [cytosol]

128. t_octanoate
   octanoate [boundary] ⇌ octanoate [cytosol]

129. t_Melibiose
   Melibiose [boundary] ⇌ Melibiose [cytosol]

130. t_Amylose
   Amylose [boundary] ⇌ Amylose [cytosol]

131. t_Raffinose_Melitose
   Melitose [boundary] ⇌ Melitose [cytosol]

132. t_Isovaleric_acid
   Isovaleric acid [boundary] ⇌ Isovaleric acid [cytosol]

133. t_H2O2
   H2O2 [boundary] ⇌ H2O2 [cytosol]

134. NADH dehydrogenase (ubiquinone-8 & 3 protons) (periplasm), EC 1.6.5.3
   NADH [cytosol] + 4 H+ [cytosol] + Ubiquinone-8 [cytosol] → NAD [cytosol] + Ubiquinol-8 [cytosol] + 3 H+ [extracellularC]

135. NADH:ubiquinone oxidoreductase, EC 1.6.5.3, 1.6.99.3
   QH2 [cytosol] → Q [cytosol] + 2 H+ [extracellularC]

136. NADH dehydrogenase (ubiquinone-8 & 4 protons), EC 1.6.5.3
   NADH [cytosol] + 5 H+ [cytosol] + Ubiquinone-8 [cytosol] → NAD [cytosol] + Ubiquinol-8 [cytosol] + 4 H+ [extracellularC]

137. NADH dehydrogenase (methylmenaquinone-7 & 4 protons), EC 1.6.5.3
   NADH [cytosol] + 5 H+ [cytosol] + methylmenaquinone 7 [cytosol] → NAD [cytosol] + methymenaquinol 7 [cytosol] + 4 H+ [extracellularC]

138. NADH dehydrogenase (ubiquinone-8 & 3.5 protons), EC 1.6.5.3
   NADH [cytosol] + 4.5 H+ [cytosol] + Ubiquinone-8 [cytosol] → NAD [cytosol] + Ubiquinol-8 [cytosol] + 3.5 H+ [extracellularC]

139. t_Sulfite
   Sulfite [boundary] ⇌ Sulfite [cytosol]

Subsystem: Transport